# Amino sugar and nucleotide sugar metabolism - Vibrio paracholerae
KEGG pathway vpl00520
Organism: Vibrio paracholerae (Prokaryotes > Bacteria > other Gammaproteobacteria > Vibrio)
Derived from the reference map by orthology, which does not show that the pathway is active here.
Class: Metabolism > Glycan biosynthesis and metabolism

UDP-MurNAc biosynthesis, Fru-6P => UDP-MurNAc (module M00995, complete in this genome)
(1) D-Fructose 6-phosphate => D-Glucosamine 6-phosphate. L-Glutamine + D-Fructose 6-phosphate <=> L-Glutamate + D-Glucosamine 6-phosphate (R00768, EC 2.6.1.16). Catalysed by glutamine---fructose-6-phosphate transaminase (isomerizing): glmS (SA104470976_02214).
(2) D-Glucosamine 6-phosphate <=> alpha-D-Glucosamine 1-phosphate. alpha-D-Glucosamine 1-phosphate <=> D-Glucosamine 6-phosphate (R02060, EC 5.4.2.10). Catalysed by phosphoglucosamine mutase: glmM (SA104470976_02089).
(3) alpha-D-Glucosamine 1-phosphate => N-Acetyl-alpha-D-glucosamine 1-phosphate. Acetyl-CoA + alpha-D-Glucosamine 1-phosphate <=> CoA + N-Acetyl-alpha-D-glucosamine 1-phosphate (R05332, EC 2.3.1.157). Catalysed by bifunctional UDP-N-acetylglucosamine pyrophosphorylase / glucosamine-1-phosphate N-acetyltransferase: glmU_1 (SA104470976_02696).
(4) N-Acetyl-alpha-D-glucosamine 1-phosphate => UDP-N-acetyl-alpha-D-glucosamine. UTP + N-Acetyl-alpha-D-glucosamine 1-phosphate <=> Diphosphate + UDP-N-acetyl-alpha-D-glucosamine (R00416, EC 2.7.7.23). Catalysed by bifunctional UDP-N-acetylglucosamine pyrophosphorylase / glucosamine-1-phosphate N-acetyltransferase: glmU_1.
(5) UDP-N-acetyl-alpha-D-glucosamine => UDP-N-acetyl-3-(1-carboxyvinyl)-D-glucosamine. Phosphoenolpyruvate + UDP-N-acetyl-alpha-D-glucosamine <=> UDP-N-acetyl-3-(1-carboxyvinyl)-D-glucosamine + Orthophosphate (R00660, EC 2.5.1.7). Catalysed by UDP-N-acetylglucosamine 1-carboxyvinyltransferase: murA (SA104470976_00308).
(6) UDP-N-acetyl-3-(1-carboxyvinyl)-D-glucosamine => UDP-N-acetylmuramate. UDP-N-acetylmuramate + NAD+ <=> UDP-N-acetyl-3-(1-carboxyvinyl)-D-glucosamine + NADH + H+ (R03191, EC 1.3.1.98). Catalysed by UDP-N-acetylmuramate dehydrogenase: murB (SA104470976_02409). Alternatively: UDP-N-acetylmuramate + NADP+ <=> UDP-N-acetyl-3-(1-carboxyvinyl)-D-glucosamine + NADPH + H+ (R03192, EC 1.3.1.98). Catalysed by UDP-N-acetylmuramate dehydrogenase: murB.

UDP-Gal biosynthesis, Gal => UDP-Gal (module M00554, complete in this genome)
(1) alpha-D-Galactose => alpha-D-Galactose 1-phosphate. ATP + alpha-D-Galactose <=> ADP + alpha-D-Galactose 1-phosphate (R01092, EC 2.7.1.6). Catalysed by galactokinase: galK (SA104470976_01320).
(2) alpha-D-Galactose 1-phosphate <=> UDP-alpha-D-galactose. UDP-glucose + alpha-D-Galactose 1-phosphate <=> D-Glucose 1-phosphate + UDP-alpha-D-galactose (R00955, EC 2.7.7.12). Catalysed by UDPglucose--hexose-1-phosphate uridylyltransferase: galT_1 (SA104470976_01321), galT_2 (SA104470976_03553).

UDP-Glc biosynthesis, Glc => UDP-Glc (module M00549, partly present)
(1) alpha-D-Glucose => alpha-D-Glucose 6-phosphate. Reaction R01786 or R02189. No gene is listed for this step.
(2) alpha-D-Glucose 6-phosphate <=> D-Glucose 1-phosphate. D-Glucose 1-phosphate <=> alpha-D-Glucose 6-phosphate (R00959, EC 5.4.2.2). Catalysed by phosphoglucomutase: pgm_1 (SA104470976_00719).
(3) D-Glucose 1-phosphate <=> UDP-glucose. UTP + D-Glucose 1-phosphate <=> Diphosphate + UDP-glucose (R00289, EC 2.7.7.9). Catalysed by UTP--glucose-1-phosphate uridylyltransferase: galU (SA104470976_02319).

GDP-Man biosynthesis, Fru-6P => GDP-Man (module M01000, partly present)
(1) D-Fructose 6-phosphate <=> D-Mannose 6-phosphate. D-Mannose 6-phosphate <=> D-Fructose 6-phosphate (R00772, EC 5.3.1.8). Catalysed by mannose-6-phosphate isomerase: manA (SA104470976_01543).
(2) D-Mannose 6-phosphate <=> D-Mannose 1-phosphate (R01818, EC 5.4.2.8). Catalysed by phosphomannomutase: pgcA (SA104470976_02932).
(3) D-Mannose 1-phosphate <=> GDP-mannose. Reaction R00885. No gene is listed for this step.

Further reactions
1,6-Anhydro-N-acetyl-beta-muramate => N-Acetylmuramic acid 6-phosphate. ATP + 1,6-Anhydro-N-acetyl-beta-muramate + H2O <=> ADP + N-Acetylmuramic acid 6-phosphate (R12755, EC 2.7.1.170). Catalysed by anhydro-N-acetylmuramic acid kinase: anmK (SA104470976_02038).
UDP-glucose => UDP-glucuronate. UDP-glucose + H2O + 2 NAD+ <=> UDP-glucuronate + 2 NADH + 2 H+ (R00286, EC 1.1.1.22). Catalysed by UDPglucose 6-dehydrogenase: ugd (SA104470976_03520).
N-Acetyl-D-glucosamine => N-Acetyl-D-glucosamine 6-phosphate. ATP + N-Acetyl-D-glucosamine <=> ADP + N-Acetyl-D-glucosamine 6-phosphate (R01201, EC 2.7.1.59). Catalysed by N-acetylglucosamine kinase: nagK (SA104470976_01266).
UDP-glucose <=> UDP-alpha-D-galactose (R00291, EC 5.1.3.2). Catalysed by UDP-glucose 4-epimerase: galE (SA104470976_03515).
D-Glucosamine 6-phosphate => D-Fructose 6-phosphate. D-Glucosamine 6-phosphate + H2O <=> D-Fructose 6-phosphate + Ammonia (R00765, EC 3.5.99.6). Catalysed by glucosamine-6-phosphate deaminase: nagB (SA104470976_02951).
UDP-N-acetyl-alpha-D-glucosamine <=> UDP-N-acetyl-D-mannosamine (R00420, EC 5.1.3.14). Catalysed by UDP-N-acetylglucosamine 2-epimerase (non-hydrolysing): wecB (SA104470976_01848).
Chitin => N-Acetyl-D-glucosamine. Chitin + H2O <=> N-Acetyl-D-glucosamine + Chitin (R01206, EC 3.2.1.14). Catalysed by chitinase: chiA_1 (SA104470976_02843).
N-Acetyl-D-glucosamine 6-phosphate => D-Glucosamine 6-phosphate. N-Acetyl-D-glucosamine 6-phosphate + H2O <=> D-Glucosamine 6-phosphate + Acetate (R02059, EC 3.5.1.25). Catalysed by N-acetylglucosamine-6-phosphate deacetylase: nagA (SA104470976_01777).
N-Acetyl-D-glucosamine => N-Acetyl-D-glucosamine 6-phosphate. Protein N(pi)-phospho-L-histidine + N-Acetyl-D-glucosamine <=> Protein histidine + N-Acetyl-D-glucosamine 6-phosphate (R05199, EC 2.7.1.193). Catalysed by sugar PTS system EIIA component: crr (SA104470976_01804); N-acetylglucosamine PTS system EIICBA or EIICB component: ptsG_2 (SA104470976_01776).
D-Glucosamine => D-Glucosamine 6-phosphate. ATP + D-Glucosamine <=> ADP + D-Glucosamine 6-phosphate (R01961, EC 2.7.1.8). Catalysed by glucosamine kinase: SA104470976_02114.
Chitin => Chitobiose. Chitin + H2O <=> Chitobiose + Chitin (R02334, EC 3.2.1.14). Catalysed by chitinase: chiA_1.
Chitobiose => N-Acetyl-D-glucosamine. Chitobiose + H2O <=> 2 N-Acetyl-D-glucosamine (R00022, EC 3.2.1.52). Catalysed by beta-N-acetylhexosaminidase: ybbD (SA104470976_00122), nagZ (SA104470976_02037); hexosaminidase: chb (SA104470976_00593), exo_I (SA104470976_02115).
Chitobiose => N-Acetyl-D-glucosamine + N-Acetyl-alpha-D-glucosamine 1-phosphate. Chitobiose + Orthophosphate <=> N-Acetyl-D-glucosamine + N-Acetyl-alpha-D-glucosamine 1-phosphate (R09942, EC 2.4.1.280). Catalysed by N,N'-diacetylchitobiose phosphorylase: SA104470976_02116.
N-Acetylmuramic acid 6-phosphate <=> N-Acetyl-D-glucosamine 6-phosphate. (R)-Lactate + N-Acetyl-D-glucosamine 6-phosphate <=> N-Acetylmuramic acid 6-phosphate + H2O (R08555, EC 4.2.1.126). Catalysed by N-acetylmuramic acid 6-phosphate etherase: murQ_1 (SA104470976_02039), murQ_2 (SA104470976_02538).
N-Acetylmuramate => N-Acetylmuramic acid 6-phosphate. N-Acetylmuramate + Protein N(pi)-phospho-L-histidine <=> N-Acetylmuramic acid 6-phosphate + Protein histidine (R08559, EC 2.7.1.192). Catalysed by sugar PTS system EIIA component: crr; N-acetylmuramic acid PTS system EIICB component: murP (SA104470976_02537).
alpha-D-Glucose 6-phosphate <=> beta-D-Fructose 6-phosphate (R02740, EC 5.3.1.9). Catalysed by glucose-6-phosphate isomerase: pgi (SA104470976_02343).
alpha-D-Glucose 6-phosphate <=> D-Fructose 6-phosphate (R13199, EC 5.3.1.9). Catalysed by glucose-6-phosphate isomerase: pgi.
D-Glucose 1-phosphate <=> ADP-glucose. ATP + D-Glucose 1-phosphate <=> Diphosphate + ADP-glucose (R00948, EC 2.7.7.27). Catalysed by glucose-1-phosphate adenylyltransferase: glgC_1 (SA104470976_01454), glgC_2 (SA104470976_03451).
D-Fructose => D-Fructose 6-phosphate. ATP + D-Fructose <=> ADP + D-Fructose 6-phosphate (R00760, EC 2.7.1.4). Catalysed by fructokinase: cscK (SA104470976_03418).
D-Glucose => alpha-D-Glucose 6-phosphate. Protein N(pi)-phospho-L-histidine + D-Glucose <=> Protein histidine + alpha-D-Glucose 6-phosphate (R02738, EC 2.7.1.199). Catalysed by sugar PTS system EIIA component: crr; glucose PTS system EIICB or EIICBA component: ptsG_1 (SA104470976_00800).

Compounds on the reference map, across all species
UDP-glucose; D-Glucose; UDP-N-acetyl-alpha-D-glucosamine; UDP-alpha-D-galactose; D-Fructose 6-phosphate; D-Fructose; GDP-mannose; D-Glucose 1-phosphate; N-Acetyl-D-glucosamine; D-Mannose; UDP-glucuronate; D-Xylose; UDP-D-xylose; D-Glucuronate; UDP-N-acetyl-D-galactosamine; D-Arabinose; L-Arabinose; alpha-D-Glucose; D-Mannose 6-phosphate; GDP-L-fucose; D-Glucosamine; D-Galacturonate; D-Glucosamine 6-phosphate; N-Acetyl-D-glucosamine 6-phosphate; GDP-glucose; alpha-D-Galactose 1-phosphate; Chitin; ADP-glucose; CDP-glucose; UDP-D-galacturonate; D-Mannose 1-phosphate; N-Acetyl-D-mannosamine; alpha-D-Glucose 6-phosphate; Pectin; Chitosan; dTDP-glucose; UDP-L-arabinose; GDP-D-mannuronate; alpha-D-Galactose; L-Fucose; UDP-N-acetylmuramate; N-Acetyl-D-galactosamine; UDP-N-acetyl-D-mannosamine; UDP-apiose; Chitobiose; D-Galactosamine; GDP-L-galactose; 1,4-beta-D-Xylan; Arabinan; N-Acetylmuramate; L-Fucose 1-phosphate; UDP-alpha-D-galactofuranose; alpha-D-Xylose 1-phosphate; beta-L-Arabinose 1-phosphate; 1-Phospho-alpha-D-galacturonate; N-Acetyl-D-mannosamine 6-phosphate; N-Acetyl-alpha-D-glucosamine 1-phosphate; UDP-N-acetyl-3-(1-carboxyvinyl)-D-glucosamine; D-Glucuronate 1-phosphate; D-Glucosaminide; alpha-D-Glucosamine 1-phosphate; N-Acetyl-D-galactosamine 6-phosphate; D-Galactosamine 6-phosphate; UDP-6-sulfoquinovose; GDP-L-gulose; alpha-D-Arabinopyranose 1-phosphate; N-Acetylmuramic acid 6-phosphate; GDP-D-arabinopyranose; N-Acetyl-alpha-D-galactosamine 1-phosphate; UDP-L-arabinofuranose; 1,6-Anhydro-N-acetyl-beta-muramate; N-Acetylmuramic acid alpha-1-phosphate; alpha-D-Galactosamine 1-phosphate

Modules complete in this genome
UDP-Gal biosynthesis, Gal => UDP-Gal (M00554)
UDP-GlcNAc biosynthesis, prokaryotes, Fru-6P => UDP-GlcNAc (M00909)
UDP-MurNAc biosynthesis, Fru-6P => UDP-MurNAc (M00995)

Related pathways
Glycolysis / Gluconeogenesis; Pentose and glucuronate interconversions; Fructose and mannose metabolism; Galactose metabolism; Ascorbate and aldarate metabolism; Starch and sucrose metabolism; Streptomycin biosynthesis; Lipopolysaccharide biosynthesis; Biosynthesis of various nucleotide sugars; Peptidoglycan biosynthesis
